Organism: Candida viswanathii. Proteins placed by automatic annotation (unreviewed entries).

Sub-pathway: CTP from UDP
Step 2 of 2: CTP synthase (glutamine hydrolyzing) (EC 6.3.4.2). Genes: URA7 (Cantr_00790, A0A367YJF0)
  UTP + L-glutamine + ATP + H2O = CTP + L-glutamate + ADP + phosphate + 2 H(+) [RHEA:26426]

Pathway: CTP biosynthesis via de novo pathway (pyrimidine metabolism) in Candida viswanathii.
